Organism: Nestor notabilis. Proteins placed by automatic annotation (unreviewed entries).

Sub-pathway: N-acetylputrescine from putrescine
Step 1 of 1: diamine N-acetyltransferase (EC 2.3.1.57). Genes: N333_07649 (A0A091RYX5)
  an alkane-alpha,omega-diamine + acetyl-CoA = an N-acetylalkane-alpha,omega-diamine + CoA + H(+) [RHEA:11116]
  spermine + acetyl-CoA = N(1)-acetylspermine + CoA + H(+) [RHEA:33099]
  spermidine + acetyl-CoA = N(1)-acetylspermidine + CoA + H(+) [RHEA:28150]

Pathway: putrescine degradation (amine and polyamine degradation) in Nestor notabilis.
